Pathway: Citrate cycle (TCA cycle) - Hymenobacter sp. PAMC 26628
KEGG pathway hyz00020
Organism: Hymenobacter sp. PAMC 26628 (Prokaryotes > Bacteria > Bacteroidota > Hymenobacter)
Genes are placed on KEGG's reference pathway by orthology. The organism may not use every step.
Class: Metabolism > Carbohydrate metabolism

Citrate cycle, first carbon oxidation, oxaloacetate => 2-oxoglutarate (module M00010, complete in this genome)
(1) Oxaloacetate + Acetyl-CoA <=> Citrate. Citrate + CoA <=> Acetyl-CoA + H2O + Oxaloacetate (R00351, EC 2.3.3.1). Catalysed by citrate synthase: gltA (AXW84_08245).
(2) Citrate <=> Isocitrate. Citrate <=> cis-Aconitate + H2O (R01325, EC 4.2.1.3). Catalysed by aconitate hydratase A / 2-methylisocitrate dehydratase: AXW84_06410. Then: Isocitrate <=> cis-Aconitate + H2O (R01900, EC 4.2.1.3). Catalysed by aconitate hydratase A / 2-methylisocitrate dehydratase: AXW84_06410. Alternatively: Citrate <=> Isocitrate (R01324, EC 4.2.1.3). Catalysed by aconitate hydratase A / 2-methylisocitrate dehydratase: AXW84_06410.
(3) Isocitrate => 2-Oxoglutarate. Isocitrate + NADP+ <=> Oxalosuccinate + NADPH + H+ (R01899, EC 1.1.1.42). Catalysed by isocitrate dehydrogenase: AXW84_03495, AXW84_09360. Then: Oxalosuccinate <=> 2-Oxoglutarate + CO2 (R00268, EC 1.1.1.42). Catalysed by isocitrate dehydrogenase: AXW84_03495, AXW84_09360. Alternatively: Isocitrate + NADP+ <=> 2-Oxoglutarate + CO2 + NADPH + H+ (R00267, EC 1.1.1.42). Catalysed by isocitrate dehydrogenase: AXW84_03495, AXW84_09360. Alternatively: Isocitrate + NAD+ <=> 2-Oxoglutarate + CO2 + NADH + H+ (R00709, EC 1.1.1.41). Catalysed by isocitrate dehydrogenase (NAD+): AXW84_20475.

Pyruvate oxidation, pyruvate => acetyl-CoA (module M00307, complete in this genome)
(1) Pyruvate + Thiamin diphosphate => 2-(alpha-Hydroxyethyl)thiamine diphosphate. Pyruvate + Thiamin diphosphate <=> 2-(alpha-Hydroxyethyl)thiamine diphosphate + CO2 (R00014, EC 1.2.4.1). Catalysed by pyruvate dehydrogenase E1 component subunit alpha: AXW84_21070; pyruvate dehydrogenase E1 component subunit beta: AXW84_10675.
(2) 2-(alpha-Hydroxyethyl)thiamine diphosphate + Enzyme N6-(lipoyl)lysine <=> [Dihydrolipoyllysine-residue acetyltransferase] S-acetyldihydrolipoyllysine + Thiamin diphosphate (R03270, EC 1.2.4.1). Catalysed by pyruvate dehydrogenase E1 component subunit alpha: AXW84_21070; pyruvate dehydrogenase E1 component subunit beta: AXW84_10675.
(3) [Dihydrolipoyllysine-residue acetyltransferase] S-acetyldihydrolipoyllysine <=> Acetyl-CoA + Enzyme N6-(dihydrolipoyl)lysine. Acetyl-CoA + Enzyme N6-(dihydrolipoyl)lysine <=> CoA + [Dihydrolipoyllysine-residue acetyltransferase] S-acetyldihydrolipoyllysine (R02569, EC 2.3.1.12). Catalysed by pyruvate dehydrogenase E2 component (dihydrolipoyllysine-residue acetyltransferase): AXW84_14390.
* Alternative to steps 1-3: Pyruvate => Acetyl-CoA. Pyruvate + CoA + NAD+ <=> Acetyl-CoA + CO2 + NADH + H+ (R00209, EC 1.2.1.104). Catalysed by pyruvate dehydrogenase E1 component subunit alpha: AXW84_21070; pyruvate dehydrogenase E1 component subunit beta: AXW84_10675; dihydrolipoyl dehydrogenase: AXW84_01595, AXW84_05650; pyruvate dehydrogenase E2 component (dihydrolipoyllysine-residue acetyltransferase): AXW84_14390.
(4) Enzyme N6-(dihydrolipoyl)lysine <=> Enzyme N6-(lipoyl)lysine. Enzyme N6-(dihydrolipoyl)lysine + NAD+ <=> Enzyme N6-(lipoyl)lysine + NADH + H+ (R07618, EC 1.8.1.4). Catalysed by dihydrolipoyl dehydrogenase: AXW84_01595, AXW84_05650.

Citrate cycle (TCA cycle, Krebs cycle) (module M00009, partly present)
(1) Acetyl-CoA + Oxaloacetate <=> Citrate. Reaction R00351 (gltA), as in step 1 of module M00010.
(2) Citrate <=> Isocitrate. Reaction R01325 (AXW84_06410), as in step 2 of module M00010. Then: Reaction R01900 (AXW84_06410), as in step 2 of module M00010. Alternatively: Reaction R01324 (AXW84_06410), as in step 2 of module M00010.
(3) Isocitrate => 2-Oxoglutarate. Reaction R01899 (AXW84_03495, AXW84_09360), as in step 3 of module M00010. Then: Reaction R00268 (AXW84_03495, AXW84_09360), as in step 3 of module M00010. Alternatively: Reaction R00267 (AXW84_03495, AXW84_09360), as in step 3 of module M00010. Alternatively: Reaction R00709 (AXW84_20475), as in step 3 of module M00010.
(4) 2-Oxoglutarate + Enzyme N6-(lipoyl)lysine => [Dihydrolipoyllysine-residue succinyltransferase] S-succinyldihydrolipoyllysine. 2-Oxoglutarate + Thiamin diphosphate <=> 3-Carboxy-1-hydroxypropyl-ThPP + CO2 (R00621, EC 1.2.4.2). Catalysed by 2-oxoglutarate dehydrogenase E1 component: AXW84_01580. Then: 3-Carboxy-1-hydroxypropyl-ThPP + Enzyme N6-(lipoyl)lysine <=> [Dihydrolipoyllysine-residue succinyltransferase] S-succinyldihydrolipoyllysine + Thiamin diphosphate (R03316, EC 1.2.4.2). Catalysed by 2-oxoglutarate dehydrogenase E1 component: AXW84_01580. Alternatively: 2-Oxoglutarate + Enzyme N6-(lipoyl)lysine <=> [Dihydrolipoyllysine-residue succinyltransferase] S-succinyldihydrolipoyllysine + CO2 (R01700, EC 1.2.4.2). Catalysed by 2-oxoglutarate dehydrogenase E1 component: AXW84_01580.
(5) [Dihydrolipoyllysine-residue succinyltransferase] S-succinyldihydrolipoyllysine <=> Succinyl-CoA + Enzyme N6-(dihydrolipoyl)lysine. Succinyl-CoA + Enzyme N6-(dihydrolipoyl)lysine <=> CoA + [Dihydrolipoyllysine-residue succinyltransferase] S-succinyldihydrolipoyllysine (R02570, EC 2.3.1.61). Catalysed by 2-oxoglutarate dehydrogenase E2 component (dihydrolipoamide succinyltransferase): AXW84_01585, AXW84_08715.
(6) Enzyme N6-(dihydrolipoyl)lysine <=> Enzyme N6-(lipoyl)lysine. Reaction R07618 (AXW84_01595, AXW84_05650), as in step 4 of module M00307.
(7) Succinyl-CoA <=> Succinate. ATP + Succinate + CoA <=> ADP + Orthophosphate + Succinyl-CoA (R00405, EC 6.2.1.5). Catalysed by succinyl-CoA synthetase alpha subunit: AXW84_03625; succinyl-CoA synthetase beta subunit: sucC (AXW84_06545).
(8) Succinate <=> Fumarate. Quinone + Succinate <=> Hydroquinone + Fumarate (R02164, EC 1.3.5.1). Catalysed by succinate dehydrogenase flavoprotein subunit: sdhA (AXW84_06350); succinate dehydrogenase iron-sulfur subunit: AXW84_06345.
(9) Fumarate <=> (S)-Malate. (S)-Malate <=> Fumarate + H2O (R01082, EC 4.2.1.2). Catalysed by fumarate hydratase, class II: fumC (AXW84_20835).
(10) (S)-Malate => Oxaloacetate. (S)-Malate + NAD+ <=> Oxaloacetate + NADH + H+ (R00342, EC 1.1.1.37). Catalysed by malate dehydrogenase: AXW84_04845. Alternatively: (S)-Malate + Quinone <=> Oxaloacetate + Hydroquinone (R00361, EC 1.1.5.4). Catalysed by malate dehydrogenase (quinone): AXW84_08110.

Further reactions
* Oxaloacetate => Phosphoenolpyruvate. ATP + Oxaloacetate <=> ADP + Phosphoenolpyruvate + CO2 (R00341, EC 4.1.1.49). Catalysed by phosphoenolpyruvate carboxykinase (ATP): AXW84_11075.
* Pyruvate => Oxaloacetate. ATP + Pyruvate + HCO3- <=> ADP + Orthophosphate + Oxaloacetate (R00344, EC 6.4.1.1). Catalysed by pyruvate carboxylase: AXW84_12245.

Modules complete in this genome
* Citrate cycle, first carbon oxidation, oxaloacetate => 2-oxoglutarate (M00010)
* Gluconeogenesis, oxaloacetate => fructose-6P (M00003)
* Pyruvate oxidation, pyruvate => acetyl-CoA (M00307)
